Pathway: Bacterial invasion of epithelial cells - Alternaria alternata
KEGG pathway aalt05100
Organism: Alternaria alternata (Eukaryotes > Fungi > Ascomycetes > Dothideomycetes)
The steps and any description are KEGG's general ones. This genome's genes are matched to them by orthology.
Class: Human Diseases > Infectious disease: bacterial

Interactions and regulation (reference wiring, genes placed by orthology):
CC77DRAFT_27800 [CDC42] activates CC77DRAFT_301881 [WASL].
CC77DRAFT_301881 [WASL] activates CC77DRAFT_1022874 [ACTR2] group (CC77DRAFT_1022874 [ACTR2], CC77DRAFT_950822 [ACTR3], CC77DRAFT_950518 [ARPC5], CC77DRAFT_1057086 [ARPC4], CC77DRAFT_1062316 [ARPC3], CC77DRAFT_934234 [ARPC1A_B], CC77DRAFT_1019536 [ARPC2]).

Genes:
CC77DRAFT_27800: hypothetical protein [K04393]
CC77DRAFT_923880: hypothetical protein [K04392]
CC77DRAFT_301881: WH1-domain-containing protein [K23612]
CC77DRAFT_1022874: Actin/actin-like protein [K17260]
CC77DRAFT_950822: Actin/actin-like protein [K18584]
CC77DRAFT_934234: actin-related protein 2/3 complex, subunit 1 [K05757]
CC77DRAFT_1019536: P34-Arc-domain-containing protein [K05758]
CC77DRAFT_1062316: ARP2/3 complex, 21 kDa p21-Arc subunit [K05756]
CC77DRAFT_1057086: actin-related protein 2/3 complex subunit 4 [K05755]
CC77DRAFT_950518: Arp2/3 complex 16 kDa subunit ARPC5 [K05754]
CC77DRAFT_1025540: cell division/GTP binding protein [K16938]
CC77DRAFT_861201: clathrin heavy chain [K04646]
CC77DRAFT_782121: DNA-binding protein [K13728]
CC77DRAFT_1025319: hypothetical protein [K12366]
CC77DRAFT_1022333: GTP-binding protein rho1 precursor [K04513]
CC77DRAFT_928406: P-loop containing nucleoside triphosphate hydrolase protein [K04513]
CC77DRAFT_935764: P-loop containing nucleoside triphosphate hydrolase protein [K04513]
